A KEGG organism pathway
Organism: Pseudomonas coronafaciens pv. oryzae (Prokaryotes > Bacteria > other Gammaproteobacteria > Pseudomonas)
Genes are placed on KEGG's reference pathway by orthology. The organism may not use every step.

Reactions
- O-Phospho-L-serine => N-[(2S)-2-Amino-2-carboxyethyl]-L-glutamate. O-Phospho-L-serine + L-Glutamate <=> N-[(2S)-2-Amino-2-carboxyethyl]-L-glutamate + Orthophosphate (R11705, EC 2.5.1.140). Catalysed by N-(2-amino-2-carboxyethyl)-L-glutamate synthase: sbnB (POR16_12750).
- 2-[(2-Aminoethylcarbamoyl)methyl]-2-hydroxybutanedioate => 2-[(L-Alanin-3-ylcarbamoyl)methyl]-3-(2-aminoethylcarbamoyl)-2-hydroxypropanoate. ATP + 2-[(2-Aminoethylcarbamoyl)methyl]-2-hydroxybutanedioate + L-2,3-Diaminopropanoate <=> AMP + Diphosphate + 2-[(L-Alanin-3-ylcarbamoyl)methyl]-3-(2-aminoethylcarbamoyl)-2-hydroxypropanoate (R12311, EC 6.3.2.55). Catalysed by 2-[(L-alanin-3-ylcarbamoyl)methyl]-3-(2-aminoethylcarbamoyl)-2-hydroxypropanoate/diaminobutyryl-citryl-ethanolamine synthase: POR16_12185.
- 2-[(L-Alanin-3-ylcarbamoyl)methyl]-3-(2-aminoethylcarbamoyl)-2-hydroxypropanoate => Staphyloferrin B. ATP + 2-[(L-Alanin-3-ylcarbamoyl)methyl]-3-(2-aminoethylcarbamoyl)-2-hydroxypropanoate + 2-Oxoglutarate <=> AMP + Diphosphate + Staphyloferrin B (R12312, EC 6.3.2.56). Catalysed by staphyloferrin B/achromobactin synthase: POR16_12195.

This pathway is Biosynthesis of various other secondary metabolites - Pseudomonas coronafaciens pv. oryzae.
KEGG pathway pcof00997
Class: Metabolism > Biosynthesis of other secondary metabolites
